Organism: Izhakiella capsodis. Proteins placed by automatic annotation (unreviewed entries).

Member: UDP-N-acetylglucosamine--undecaprenyl-phosphate N-acetylglucosaminephosphotransferase (EC 2.7.8.33). Genes: wecA (SAMN05216516_10963, A0A1I4ZMV5)
  di-trans,octa-cis-undecaprenyl phosphate + UDP-N-acetyl-alpha-D-glucosamine = N-acetyl-alpha-D-glucosaminyl-di-trans,octa-cis-undecaprenyl diphosphate + UMP [RHEA:28090]

Pathway: LPS O-antigen biosynthesis (bacterial outer membrane biogenesis) in Izhakiella capsodis.
